Clusters of the STRING functional association network
Organism: Gallus gallus
Each line gives the genes, then the name.

HOXA10, HOXA9, PBX1, HOXA13, MEIS1 -> Mixed, incl. PBX, PBC domain, and Homeobox protein Hox1A3 N-terminal
HOXD9, EVX2, HOXD10, HOXD4, HOXD3, HOXD13 -> Mixed, incl. Homeobox protein Hox1A3 N-terminal, and Domain of unknown function DUF4074
LARP4, TWIST3, HOXC10, SLC48A1, HDAC7, HOXC11 -> Mixed, incl. Mesodermal cell fate specification, and Twist-related protein 1, basic helix-loop-helix domain
ELAC2, MPV17, GRSF1, MTERF3, FASTK, MRM1, MPV17L2, NSUN4, MTERF4, DDX28, FASTKD2 -> Mixed, incl. Mitochondrial ribosome assembly, and rRNA 2-O-methylation
SOX13, UHRF1BP1, SOX6, POU2F3, POU2AF1, POU2F1, SOX5, NKX1-1, NKX2-4, SOX4, POU6F1, IRX1, ENSGALP00000057603, HESX1, QSOX1, FOXJ2 -> Mixed, incl. Found in Pit-Oct-Unc transcription factors, and Positive regulation of mesenchymal stem cell differentiation
NKX1-1, NKX2-4, POU6F1, IRX1, HESX1 -> Mixed, incl. Iroquois-class homeodomain protein, and Found in Pit-Oct-Unc transcription factors
SOX13, SOX6, SOX5, SOX4, QSOX1 -> Positive regulation of mesenchymal stem cell differentiation, and Spinal cord oligodendrocyte cell differentiation
IRX5, CPED1, ZNF518B, DBX2, IRX3, EPDR1, ARID5B -> Mixed, incl. Motif in Iroquois-class homeodomain proteins (only). Unknown function., and ARID DNA-binding domain
MTERF3, NSUN4, MTERF4, DDX28, FASTKD2 -> Mitochondrial ribosome assembly, and Mitochondrial transcription
WDR70, TSPAN19, MAFA, ARX, FOXF2, TLX2, OTX1 -> Mixed, incl. GABAergic neuron differentiation, and Regulation of DNA double-strand break processing
MEOX1, ELFN1, TBX6, OAF, MESP2, TBXT, RIPPLY2, MSGN1, TCF15, MESP1, ESM1, CEND1, PRPH, ID1, ENSGALP00000053898, UNCX, NEUROD4, KLHL14, PAX1, ID3, ID4, TCF12, TCF4Z, NETO1, ENSGALP00000070762, NKX1-2 -> Mixed, incl. Helix loop helix domain, and Sclerotome development
MEOX1, TBX6, OAF, MESP2, TBXT, RIPPLY2, MSGN1, TCF15, MESP1, PRPH, KLHL14, PAX1, NKX1-2 -> Mixed, incl. Sclerotome development, and Somite rostral/caudal axis specification
MEOX1, TBX6, MESP2, RIPPLY2, MSGN1 -> Mixed, incl. Transcription Regulator, and Somite specification
ID1, ENSGALP00000053898, ID4, TCF12, TCF4Z -> DNA-binding protein inhibitor, and E-box binding
APLP2, NOTCH1, APH1B, RFNG, RBPJL, ADAM10, PITRM1, DLL4, JAG1, NCSTN, DTX4, DTX3L, MFNG, HIVEP1, JAG2, TNFRSF21, MAML2, APP, NOTCH2, HES6-2, EYS, LFNG, SPEN, ENSGALP00000049920, BACE1, MAML3, HEY2, PSEN2, NRARP, ENSGALP00000064975, DTX2, APH1A, ENSGALP00000066331, ENSGALP00000066392, DLL1, ENSGALP00000067354, HES6, HEY1, ENSGALP00000068998, RBPJ, PSEN1, ENSGALP00000069888, HEYL, ENSGALP00000070371, APBB1, APBA2, BTG2, EBF4, ENSGALP00000073838 -> Mixed, incl. Notch signaling pathway, and Amyloid A4
APLP2, NOTCH1, APH1B, RFNG, RBPJL, ADAM10, PITRM1, DLL4, JAG1, NCSTN, DTX4, DTX3L, MFNG, JAG2, TNFRSF21, MAML2, APP, NOTCH2, HES6-2, EYS, LFNG, ENSGALP00000049920, BACE1, MAML3, HEY2, PSEN2, NRARP, DTX2, APH1A, ENSGALP00000066331, ENSGALP00000066392, DLL1, HES6, HEY1, ENSGALP00000068998, RBPJ, PSEN1, ENSGALP00000069888, HEYL, ENSGALP00000070371, APBB1, APBA2, BTG2, EBF4 -> Mixed, incl. Notch signaling pathway, and Amyloid A4
APLP2, NOTCH1, APH1B, RFNG, RBPJL, ADAM10, PITRM1, DLL4, JAG1, NCSTN, DTX4, DTX3L, MFNG, JAG2, TNFRSF21, MAML2, APP, NOTCH2, HES6-2, LFNG, BACE1, MAML3, HEY2, PSEN2, NRARP, DTX2, APH1A, DLL1, HES6, HEY1, RBPJ, PSEN1, ENSGALP00000069888, HEYL, APBB1, APBA2, BTG2, EBF4 -> Notch signaling pathway, and Amyloid A4
NOTCH1, RFNG, RBPJL, DLL4, JAG1, DTX4, DTX3L, MFNG, JAG2, MAML2, NOTCH2, LFNG, MAML3, HEY2, NRARP, DTX2, DLL1, HEY1, RBPJ, HEYL -> Notch signaling pathway
NOTCH1, RBPJL, DLL4, JAG1, JAG2, MAML2, NOTCH2, MAML3, HEY2, DLL1, HEY1, RBPJ, HEYL -> Mixed, incl. Delta serrate ligand, and Orange domain
NOTCH1, JAG1, JAG2, NOTCH2, DLL1, RBPJ -> Delta serrate ligand, and Domain of unknown function
APLP2, APH1B, ADAM10, NCSTN, TNFRSF21, APP, BACE1, PSEN2, APH1A, PSEN1, APBB1, APBA2 -> Amyloid precursor protein catabolic process, and Amyloid A4
APH1B, NCSTN, PSEN2, APH1A, PSEN1 -> Amyloid-beta formation
APLP2, TNFRSF21, APP, APBB1, APBA2 -> Amyloid A4, and Glial cell apoptotic process
EYS, ENSGALP00000049920, ENSGALP00000066331, ENSGALP00000066392, ENSGALP00000068998, ENSGALP00000070371 -> Mixed, incl. Laminin G domain, and Calcium-binding EGF-like domain
HIVEP1, SPEN, ENSGALP00000064975, ENSGALP00000067354, ENSGALP00000073838 -> Mixed, incl. SPOC domain, and BMP signaling pathway
FUT11, POFUT2, LIPH, MGEA5, GXYLT2, GXYLT1, POGLUT1, LIPI, POGLUT2, POGLUT3, POFUT1, OGT, AFF3, XXYLT1, EOGT, ENSGALP00000067650, ENSGALP00000073338, ANKLE1 -> Mixed, incl. UDP-xylosyltransferase activity, and [protein]-3-O-(N-acetyl-D-glucosaminyl)-L-serine O-N-acetyl-alpha-D-glucosaminase activity
FUT11, POFUT2, LIPH, GXYLT2, GXYLT1, POGLUT1, LIPI, POGLUT2, POGLUT3, POFUT1, XXYLT1 -> UDP-xylosyltransferase activity, and Fucose metabolism
FUT11, POFUT2, POGLUT2, POGLUT3, POFUT1 -> Fucose metabolism, and EGF-domain serine xylosyltransferase activity
LRPPRC, SUPV3L1, SLIRP, LACTB2, MTPAP, YBEY, PNPT1 -> Mixed, incl. Mitochondrial RNA catabolic process, and Pyrimidine nucleotide binding
MGEA5, OGT, AFF3, EOGT, ENSGALP00000067650, ENSGALP00000073338, ANKLE1 -> [protein]-3-O-(N-acetyl-D-glucosaminyl)-L-serine O-N-acetyl-alpha-D-glucosaminase activity, and Protein N-acetylglucosaminyltransferase activity
MMRN2-2, HYAL2, OIT3, LYVE1, NR2F2, CD248, PROX1, MMRN1, ZC3H12C, CHP1, KBTBD3, EGFL7, SOX18, USHBP1, PDPN, MMRN2, TMEM204, PTPRVP, ENSGALP00000070609, SLC9A1, STAB2, ADGRF5 -> Mixed, incl. Hyaluronan uptake and degradation, and Regulation of vascular endothelial growth factor receptor signaling pathway
MMRN2-2, CD248, MMRN1, ZC3H12C, KBTBD3, EGFL7, USHBP1, MMRN2, TMEM204, PTPRVP, ENSGALP00000070609, ADGRF5 -> Mixed, incl. Regulation of vascular endothelial growth factor receptor signaling pathway, and EMI domain
MMRN2-2, CD248, MMRN1, USHBP1, MMRN2 -> Positive regulation of defense response to bacterium, and PDZ domain of MCC-2 bdg protein for Usher syndrome
HYAL2, OIT3, LYVE1, CHP1, SLC9A1, STAB2 -> Hyaluronan uptake and degradation
PLP1, NEFM, GFAP, PLLP, EVA1CL, CA15L, NEFH, NKX6-2, HAPLN2, GAN, TAGLN3, S100B, NR2E1, BG8, CLEC18B, NHLH1, GAP43, MARCKS, ANKRD34C, CNP, BCAS1, STMN2, PDE7A, PALM, MOG, NEFL, MBP, JAKMIP3, ZNF488, FA2H, SYN2, GPR17, SYNGR3, ENSGALP00000070662, CA8, CSNK1G1, ENSGALP00000072736, AQP4, INA, SLC1A3, BASP1 -> Mixed, incl. Postsynaptic intermediate filament cytoskeleton, and Oligodendrocyte differentiation
PLP1, NEFM, GFAP, PLLP, EVA1CL, NEFH, NKX6-2, HAPLN2, GAN, TAGLN3, S100B, NR2E1, CLEC18B, NHLH1, GAP43, MARCKS, ANKRD34C, CNP, BCAS1, STMN2, PALM, MOG, NEFL, MBP, ZNF488, FA2H, SYN2, GPR17, SYNGR3, ENSGALP00000070662, ENSGALP00000072736, AQP4, INA, SLC1A3, BASP1 -> Mixed, incl. Postsynaptic intermediate filament cytoskeleton, and Oligodendrocyte differentiation
PLP1, NEFM, GFAP, PLLP, EVA1CL, NEFH, NKX6-2, HAPLN2, GAN, S100B, NR2E1, CLEC18B, CNP, BCAS1, MOG, NEFL, MBP, ZNF488, FA2H, SYN2, GPR17, ENSGALP00000070662, AQP4, INA, SLC1A3 -> Mixed, incl. Postsynaptic intermediate filament cytoskeleton, and Structural constituent of myelin sheath
PLP1, GFAP, PLLP, EVA1CL, NKX6-2, HAPLN2, S100B, CNP, BCAS1, MOG, MBP, ZNF488, FA2H, GPR17, AQP4, SLC1A3 -> Mixed, incl. Structural constituent of myelin sheath, and D-amino acid transport
PLP1, GFAP, S100B, CNP, MOG, MBP, AQP4, SLC1A3 -> Mixed, incl. D-amino acid transport, and Structural constituent of myelin sheath
PLLP, EVA1CL, NKX6-2, HAPLN2, BCAS1, ZNF488, FA2H -> Mixed, incl. Glucosylceramide biosynthetic process, and D-galactoside/L-rhamnose binding SUEL lectin domain
